CTP biosynthesis via salvage pathway in Acromyrmex charruanus

Class: Pyrimidine metabolism. Proteins placed by automatic annotation (unreviewed entries).

Sub-pathway: CTP from cytidine
Step 1 of 3: uridine/cytidine kinase (EC 2.7.1.48). Genes: Uckl1 (G6Z76_0013141, A0A836FKN9), G6Z76_0008572 (A0A836FZU6)
  uridine + ATP = UMP + ADP + H(+) [RHEA:16825]
  cytidine + ATP = CMP + ADP + H(+) [RHEA:24674]
